# Nitrogen metabolism - Lachnoclostridium sp. YL32
KEGG pathway lacy00910
Organism: Lachnoclostridium sp. YL32 (Prokaryotes > Bacteria > Clostridia > Lachnoclostridium)
Projected from a reference pathway through KEGG orthologs, so not all of it need apply to this organism.
Class: Metabolism > Energy metabolism

The biological process of the nitrogen cycle is a complex interplay among different microorganisms catalyzing different reactions, where nitrogen is found in various oxidation states ranging from +5 in nitrate to -3 in ammonia. The core nitrogen cycle involves four reduction pathways and two oxidation pathways. Nitrogen fixation is the process of reducing atmospheric molecular nitrogen to ammonia, a biologically useful reduced form incorporated into amino acids and other vital compounds. The ability of fixing atmospheric nitrogen by the nitrogenase enzyme complex is present in restricted prokaryotes (diazotrophs). The other reduction pathways are assimilatory nitrate reduction and dissimilatory nitrate reduction both for conversion to ammonia, and denitrification. Denitrification is a respiration in which nitrate or nitrite is reduced as a terminal electron acceptor under low oxygen or anoxic conditions, producing gaseous nitrogen compounds (N2, NO and N2O) to the atmosphere. The two oxidation pathways are nitrification and anaerobic ammonium oxidation (anammox). Nitrification is the oxidation of ammonia (NH3) with oxygen into nitrite followed by the oxidation of nitrite into nitrate. The first step is performed by ammonia-oxidizing microorganisms (e.g., Nitrosomonas and Nitrosococcus) and the second step by nitrite-oxidizing microorganisms (e.g., Nitrobacter). Anammox is a biochemical process of oxidizing ammonium (NH4+) into dinitrogen gas (N2) using nitrite as an electron acceptor. It occurs in the anammoxosome, a membrane bound compartment inside the cytoplasm, of anammox bacteria (e.g., Planctomycetes).

Reactions:
- Nitrogen => Ammonia. 16 ATP + Nitrogen + 8 Reduced ferredoxin + 8 H+ + 16 H2O <=> 16 Orthophosphate + 16 ADP + 8 Oxidized ferredoxin + 2 Ammonia + Hydrogen (R05185, EC 1.18.6.1). Catalysed by nitrogenase iron protein NifH: A4V08_21770.
- Carbamoyl phosphate => Carbamate. ATP + Carbamate <=> ADP + Carbamoyl phosphate (R01395, EC 2.7.2.2). Catalysed by carbamate kinase: A4V08_08000, A4V08_12365, A4V08_26295.
- Ammonia => L-Glutamine. ATP + L-Glutamate + Ammonia <=> ADP + Orthophosphate + L-Glutamine (R00253, EC 6.3.1.2). Catalysed by glutamine synthetase: A4V08_20970, A4V08_26060.
- L-Glutamate <=> Ammonia. L-Glutamate + NAD+ + H2O <=> 2-Oxoglutarate + Ammonia + NADH + H+ (R00243, EC 1.4.1.3). Catalysed by glutamate dehydrogenase (NAD(P)+): A4V08_17565, A4V08_19570.
- L-Glutamate <=> Ammonia. L-Glutamate + NADP+ + H2O <=> 2-Oxoglutarate + Ammonia + NADPH + H+ (R00248, EC 1.4.1.13, 1.4.1.3, 1.4.1.4). Catalysed by glutamate dehydrogenase (NAD(P)+): A4V08_17565, A4V08_19570; glutamate dehydrogenase (NADP+): A4V08_17615; glutamate synthase (NADPH) large chain: A4V08_05355; glutamate synthase (NADPH) small chain: A4V08_05350, A4V08_07320, A4V08_27145, A4V08_28950.
- L-Glutamine => L-Glutamate. 2 L-Glutamate + NADP+ <=> L-Glutamine + 2-Oxoglutarate + NADPH + H+ (R00114, EC 1.4.1.13). Catalysed by glutamate synthase (NADPH) large chain: A4V08_05355; glutamate synthase (NADPH) small chain: A4V08_05350, A4V08_07320, A4V08_27145, A4V08_28950.
- Hydroxylamine => Ammonia. Ammonia + NAD+ + H2O <=> Hydroxylamine + NADH + H+ (R00143, EC 1.7.99.1). Catalysed by hydroxylamine reductase: A4V08_34490.
- 2-Nitropropane => Nitrite. Ethylnitronate + Oxygen + Reduced FMN <=> Acetaldehyde + Nitrite + FMN + H2O (R00025, EC 1.13.12.16). Catalysed by nitronate monooxygenase: A4V08_16255.
